Organism: Streptomyces ficellus. Proteins placed by automatic annotation (unreviewed entries).

Sub-pathway: L-homocysteine from S-adenosyl-L-homocysteine
Step 1 of 1: adenosylhomocysteinase (EC 3.13.2.1). Genes: ahcY (EIZ62_03990, A0A6I6F0Q6), ahcY (EIZ62_20270, A0A6I6F9D3)
  S-adenosyl-L-homocysteine + H2O = L-homocysteine + adenosine [RHEA:21708]

Pathway: L-homocysteine biosynthesis (amino-acid biosynthesis) in Streptomyces ficellus.
